MapMan bin: Protein biosynthesis > ribosome biogenesis > large ribosomal subunit (LSU) > LSU processome > pre-60S ribosomal subunit nuclear export > export factor (Bud20)
Species: Cardamine hirsuta
Database: MapMan bin assignment (PLAZA 5.0)
Identifier: 17.1.2.2.2.3
Parent bin: Protein biosynthesis > ribosome biogenesis > large ribosomal subunit (LSU) > LSU processome > pre-60S ribosomal subunit nuclear export

Genes assigned to this bin (1):
- CARHR131400
